A KEGG organism pathway
Organism: Chlamydia suis (Prokaryotes > Bacteria > Chlamydiota > Chlamydia)
Derived from the reference map by orthology, which does not show that the pathway is active here.

Reactions
  L-Tyrosine => L-Tyrosyl-tRNA(Tyr). ATP + L-Tyrosine + tRNA(Tyr) <=> AMP + Diphosphate + L-Tyrosyl-tRNA(Tyr) (R02918, EC 6.1.1.1). Catalysed by tyrosyl-tRNA synthetase: tyrS (Chls_358).
  L-Alanine => L-Alanyl-tRNA. ATP + L-Alanine + tRNA(Ala) <=> AMP + Diphosphate + L-Alanyl-tRNA (R03038, EC 6.1.1.7). Catalysed by alanyl-tRNA synthetase: alaS (Chls_149).
  L-Arginine => L-Arginyl-tRNA(Arg). ATP + L-Arginine + tRNA(Arg) <=> AMP + Diphosphate + L-Arginyl-tRNA(Arg) (R03646, EC 6.1.1.19). Catalysed by arginyl-tRNA synthetase: argS (Chls_795).
  L-Asparaginyl-tRNA(Asn) => L-Aspartyl-tRNA(Asn). L-Asparaginyl-tRNA(Asn) + L-Glutamate + Orthophosphate + ADP <=> L-Aspartyl-tRNA(Asn) + L-Glutamine + ATP + H2O (R04212, EC 6.3.5.6). Catalysed by aspartyl-tRNA(Asn)/glutamyl-tRNA(Gln) amidotransferase subunit A: gatA (Chls_296); aspartyl-tRNA(Asn)/glutamyl-tRNA(Gln) amidotransferase subunit B: gatB (Chls_297); aspartyl-tRNA(Asn)/glutamyl-tRNA(Gln) amidotransferase subunit C: gatC (Chls_295).
  L-Cysteine => L-Cysteinyl-tRNA(Cys). ATP + L-Cysteine + tRNA(Cys) <=> AMP + Diphosphate + L-Cysteinyl-tRNA(Cys) (R03650, EC 6.1.1.16). Catalysed by cysteinyl-tRNA synthetase: cysS (Chls_185).
  Glutaminyl-tRNA => L-Glutamyl-tRNA(Gln). Glutaminyl-tRNA + L-Glutamate + Orthophosphate + ADP <=> L-Glutamyl-tRNA(Gln) + L-Glutamine + ATP + H2O (R03905, EC 6.3.5.7). Catalysed by aspartyl-tRNA(Asn)/glutamyl-tRNA(Gln) amidotransferase subunit A: gatA; aspartyl-tRNA(Asn)/glutamyl-tRNA(Gln) amidotransferase subunit B: gatB; aspartyl-tRNA(Asn)/glutamyl-tRNA(Gln) amidotransferase subunit C: gatC.
  Glycine => Glycyl-tRNA(Gly). ATP + Glycine + tRNA(Gly) <=> AMP + Diphosphate + Glycyl-tRNA(Gly) (R03654, EC 6.1.1.14). Catalysed by glycyl-tRNA synthetase: glyQ (Chls_199).
  L-Histidine => L-Histidyl-tRNA(His). ATP + L-Histidine + tRNA(His) <=> AMP + Diphosphate + L-Histidyl-tRNA(His) (R03655, EC 6.1.1.21). Catalysed by histidyl-tRNA synthetase: hisS (Chls_890).
  L-Isoleucine => L-Isoleucyl-tRNA(Ile). ATP + L-Isoleucine + tRNA(Ile) <=> AMP + Diphosphate + L-Isoleucyl-tRNA(Ile) (R03656, EC 6.1.1.5). Catalysed by isoleucyl-tRNA synthetase: ileS (Chls_313).
  L-Leucine => L-Leucyl-tRNA. ATP + L-Leucine + tRNA(Leu) <=> AMP + Diphosphate + L-Leucyl-tRNA (R03657, EC 6.1.1.4). Catalysed by leucyl-tRNA synthetase: leuS (Chls_520).
  L-Lysine => L-Lysyl-tRNA. ATP + L-Lysine + tRNA(Lys) <=> AMP + Diphosphate + L-Lysyl-tRNA (R03658, EC 6.1.1.6). Catalysed by lysyl-tRNA synthetase, class II: lysS (Chls_184).
  L-Methionine => L-Methionyl-tRNA. ATP + L-Methionine + tRNA(Met) <=> AMP + Diphosphate + L-Methionyl-tRNA (R03659, EC 6.1.1.10). Catalysed by methionyl-tRNA synthetase: metG (Chls_326).
  L-Methionyl-tRNA + 10-Formyltetrahydrofolate <=> Tetrahydrofolate + N-Formylmethionyl-tRNA (R03940, EC 2.1.2.9). Catalysed by methionyl-tRNA formyltransferase: fmt (Chls_877).
  L-Phenylalanine => L-Phenylalanyl-tRNA(Phe). ATP + L-Phenylalanine + tRNA(Phe) <=> AMP + Diphosphate + L-Phenylalanyl-tRNA(Phe) (R03660, EC 6.1.1.20). Catalysed by phenylalanyl-tRNA synthetase alpha chain: pheS (Chls_247); phenylalanyl-tRNA synthetase beta chain: pheT (Chls_817).
  L-Proline => L-Prolyl-tRNA(Pro). ATP + L-Proline + tRNA(Pro) <=> AMP + Diphosphate + L-Prolyl-tRNA(Pro) (R03661, EC 6.1.1.15). Catalysed by prolyl-tRNA synthetase: proS (Chls_722).
  L-Serine => L-Seryl-tRNA(Ser). ATP + L-Serine + tRNA(Ser) <=> AMP + Diphosphate + L-Seryl-tRNA(Ser) (R03662, EC 6.1.1.11). Catalysed by seryl-tRNA synthetase: serS (Chls_111).
  L-Threonine => L-Threonyl-tRNA(Thr). ATP + L-Threonine + tRNA(Thr) <=> AMP + Diphosphate + L-Threonyl-tRNA(Thr) (R03663, EC 6.1.1.3). Catalysed by threonyl-tRNA synthetase: thrS (Chls_931).
  L-Tryptophan => L-Tryptophanyl-tRNA(Trp). ATP + L-Tryptophan + tRNA(Trp) <=> AMP + Diphosphate + L-Tryptophanyl-tRNA(Trp) (R03664, EC 6.1.1.2). Catalysed by tryptophanyl-tRNA synthetase: trpS (Chls_935).
  L-Valine => L-Valyl-tRNA(Val). ATP + L-Valine + tRNA(Val) <=> AMP + Diphosphate + L-Valyl-tRNA(Val) (R03665, EC 6.1.1.9). Catalysed by valyl-tRNA synthetase: valS (Chls_620).
  L-Aspartate => L-Aspartyl-tRNA(Asp). tRNA(Asp) + L-Aspartate + ATP <=> L-Aspartyl-tRNA(Asp) + Diphosphate + AMP (R05577, EC 6.1.1.12). Catalysed by aspartyl-tRNA synthetase: aspS (Chls_889).
  L-Glutamate => L-Glutamyl-tRNA(Glu). tRNA(Glu) + L-Glutamate + ATP <=> L-Glutamyl-tRNA(Glu) + Diphosphate + AMP (R05578, EC 6.1.1.17). Catalysed by glutamyl-tRNA synthetase: gltX (Chls_781).
  L-Serine => L-Seryl-tRNA(Sec). ATP + L-Serine + tRNA(Sec) <=> AMP + Diphosphate + L-Seryl-tRNA(Sec) (R08218, EC 6.1.1.11). Catalysed by seryl-tRNA synthetase: serS.

Other genes on the map
  Chls_991: tRNA-Ala [K14218]
  Chls_1111: tRNA-Ala [K14218]
  Chls_1196: tRNA-Arg [K14219]
  Chls_1171: tRNA-Arg [K14219]
  Chls_996: tRNA-Arg [K14219]
  Chls_1086: tRNA-Asn [K14220]
  Chls_1126: tRNA-Asp [K14221]
  Chls_1061: tRNA-Cys [K14222]
  Chls_1066: tRNA-Gln [K14223]
  Chls_1011: tRNA-Glu [K14224]
  Chls_1021: tRNA-Gly [K14225]
  Chls_1016: tRNA-Gly [K14225]
  Chls_1026: tRNA-His [K14226]
  Chls_1106: tRNA-Ile [K14227]
  Chls_1186: tRNA-Leu [K14228]
  Chls_1081: tRNA-Leu [K14228]
  Chls_1166: tRNA-Leu [K14228]
  Chls_1191: tRNA-Leu [K14228]
  Chls_1176: tRNA-Leu [K14228]
  Chls_1006: tRNA-Lys [K14229]
  Chls_1116: tRNA-Met [K14230]
  Chls_1121: tRNA-Met [K14230]
  Chls_1146: tRNA-Met [K14230]
  Chls_1161: tRNA-Phe [K14231]
  Chls_1091: tRNA-Pro [K14232]
  Chls_1201: tRNA-Pro [K14232]
  Chls_1076: tRNA-Ser [K14233]
  Chls_1181: tRNA-Ser [K14233]
  Chls_1156: tRNA-Ser [K14233]
  Chls_1151: tRNA-Ser [K14233]
  Chls_1096: tRNA-Thr [K14234]
  Chls_1001: tRNA-Thr [K14234]
  Chls_1141: tRNA-Thr [K14234]
  Chls_1136: tRNA-Trp [K14235]
  Chls_1101: tRNA-Tyr [K14236]
  Chls_1071: tRNA-Val [K14237]
  Chls_1131: tRNA-Val [K14237]

This pathway is Aminoacyl-tRNA biosynthesis - Chlamydia suis.
KEGG pathway csui00970
Class: Genetic Information Processing > Translation
